Cofactor and Prosthetic Group Biosynthesis in Psychrobacter pacificensis DSM 23406
Subsystem of EMBL GEMs Psychrobacter pacificensis DSM 23406, a genome-scale metabolic model of Psychrobacter pacificensis DSM 23406. It holds 134 reactions and 111 genes.
The model file names no subsystems; reactions are grouped by the subsystem or pathway that their identifiers have in BiGG, VMH, KEGG or MetaCyc, so a group may be only a fragment of its pathway.

1. 4-amino-4-deoxychorismate synthase (ADCS), EC 2.6.1.85
   Chorismate + L-Glutamine → 4-amino-4-deoxychorismate + L-Glutamate  (cytosol)
   Genes: WP_093070471.1 and WP_093070524.1

2. 4-aminobenzoate synthase (ADCL), EC 4.1.3.38
   4-amino-4-deoxychorismate → 4-Aminobenzoate + H+ + Pyruvate  (cytosol)
   Genes: WP_093069863.1 or WP_093071433.1

3. Dihydropteroate synthase (DHPS2), EC 2.5.1.15
   4-Aminobenzoate + 6-hydroxymethyl-dihydropterin pyrophosphate → Dihydropteroate + Diphosphate  (cytosol)
   Genes: WP_093071183.1

4. Dihydrofolate synthase (DHFS), EC 6.3.2.17
   ATP + Dihydropteroate + L-Glutamate → ADP + 7,8-Dihydrofolate + H+ + Phosphate  (cytosol)
   Genes: WP_093069536.1

5. Dihydrofolate reductase (DHFR), EC 1.5.1.3
   7,8-Dihydrofolate + H+ + NADPH ⇌ NADP+ + 5,6,7,8-Tetrahydrofolate  (cytosol)
   Genes: GYK50_RS01080

6. 1-deoxy-D-xylulose 5-phosphate synthase (DXPS), EC 2.2.1.7
   Glyceraldehyde 3-phosphate + H+ + Pyruvate → CO2 + 1-deoxy-D-xylulose 5-phosphate  (cytosol)
   Genes: WP_093067452.1

7. 1-deoxy-D-xylulose reductoisomerase (DXPRIi), EC 1.1.1.267
   1-deoxy-D-xylulose 5-phosphate + H+ + NADPH → 2-C-methyl-D-erythritol 4-phosphate + NADP+  (cytosol)
   Genes: WP_093068837.1

8. 2-C-methyl-D-erythritol 4-phosphate cytidylyltransferase (MEPCT), EC 2.7.7.60
   2-C-methyl-D-erythritol 4-phosphate + CTP + H+ → 4-(cytidine 5'-diphospho)-2-C-methyl-D-erythritol + Diphosphate  (cytosol)
   Genes: ispD

9. 4-(cytidine 5'-diphospho)-2-C-methyl-D-erythritol kinase (CDPMEK), EC 2.7.1.148
   4-(cytidine 5'-diphospho)-2-C-methyl-D-erythritol + ATP → 2-phospho-4-(cytidine 5'-diphospho)-2-C-methyl-D-erythritol + ADP + H+  (cytosol)
   Genes: ispE

10. 2-C-methyl-D-erythritol 2,4-cyclodiphosphate synthase (MECDPS), EC 4.6.1.12
   2-phospho-4-(cytidine 5'-diphospho)-2-C-methyl-D-erythritol → 2-C-methyl-D-erythritol 2,4-cyclodiphosphate + CMP  (cytosol)
   Genes: ispF

11. 2C-methyl-D-erythritol 2,4 cyclodiphosphate dehydratase (MECDPDH2)
   2-C-methyl-D-erythritol 2,4-cyclodiphosphate + NADH → 1-hydroxy-2-methyl-2-(E)-butenyl 4-diphosphate + H2O + NAD+  (cytosol)
   Genes: ispG

12. 1-hydroxy-2-methyl-2-(E)-butenyl 4-diphosphate reductase (dmpp) (DMPPS), EC 1.17.1.2
   H+ + 1-hydroxy-2-methyl-2-(E)-butenyl 4-diphosphate + NADH → Dimethylallyl diphosphate + H2O + NAD+  (cytosol)
   Genes: ispH or rpsA

13. Dimethylallyltranstransferase (DMATT), EC 2.5.1.1
   Dimethylallyl diphosphate + Isopentenyl diphosphate → Geranyl diphosphate + Diphosphate  (cytosol)
   Genes: WP_093070404.1

14. Geranyltranstransferase (GRTT), EC 2.5.1.10
   Geranyl diphosphate + Isopentenyl diphosphate → Farnesyl diphosphate + Diphosphate  (cytosol)
   Genes: WP_093070404.1

15. Octaprenyl pyrophosphate synthase (OCTDPS), EC 2.5.1.90
   Farnesyl diphosphate + 5 Isopentenyl diphosphate → All-trans-Octaprenyl diphosphate + 5 Diphosphate  (cytosol)
   Genes: WP_093068692.1

16. 1,4-dihydroxy-2-naphthoate octaprenyltransferase (DHNAOT)
   1,4-Dihydroxy-2-naphthoate + All-trans-Octaprenyl diphosphate → 2-Demethylmenaquinone 8 + CO2 + H+ + Diphosphate  (cytosol)

17. S-adenosylmethione:2-demethylmenaquinone methyltransferase (AMMQT8_2)
   2-Demethylmenaquinone 8 + S-Adenosyl-L-methionine → S-Adenosyl-L-homocysteine + H+ + Menaquinone 8  (cytosol)
   Genes: ubiE or WP_093068995.1

18. L-aspartate oxidase (ASPO4)
   L-Aspartate + Menaquinone 8 → H+ + Iminoaspartate + Menaquinol 8  (cytosol)
   Genes: WP_093070678.1

19. Quinolinate synthase (QULNS), EC 2.5.1.72
   Dihydroxyacetone phosphate + Iminoaspartate → 2 H2O + Phosphate + Quinolinate  (cytosol)
   Genes: WP_071003308.1

20. Nicotinate-nucleotide diphosphorylase (carboxylating) (NNDPR), EC 2.4.2.19
   2 H+ + 5-Phospho-alpha-D-ribose 1-diphosphate + Quinolinate → CO2 + Nicotinate D-ribonucleotide + Diphosphate  (cytosol)
   Genes: nadC

21. Hydroxybenzoate octaprenyltransferase (HBZOPT), EC 2.5.1.39
   4-Hydroxybenzoate + All-trans-Octaprenyl diphosphate → 3-Octaprenyl-4-hydroxybenzoate + Diphosphate  (cytosol)
   Genes: WP_071003097.1

22. Octaprenyl-hydroxybenzoate decarboxylase (OPHBDC), EC 4.1.1.98
   3-Octaprenyl-4-hydroxybenzoate + H+ → 2-Octaprenylphenol + CO2  (cytosol)

23. 2-Octaprenylphenol hydroxylase (OPHHX)
   2-Octaprenylphenol + 0.5 O2 → 2-Octaprenyl-6-hydroxyphenol  (cytosol)
   Genes: GYK50_RS04395

24. Undecaprenyl diphosphate synthase (UDCPDPS), EC 2.5.1, 2.5.1.31, 2.5.1.
   Farnesyl diphosphate + 8 Isopentenyl diphosphate → 8 Diphosphate + Undecaprenyl diphosphate  (cytosol)
   Genes: WP_093068832.1

25. 1-hydroxy-2-methyl-2-(E)-butenyl 4-diphosphate reductase (ipdp) (IPDPS), EC 1.17.1.2
   H+ + 1-hydroxy-2-methyl-2-(E)-butenyl 4-diphosphate + NADH → H2O + Isopentenyl diphosphate + NAD+  (cytosol)
   Genes: ispH or rpsA

26. Pyridoxine 5'-phosphate synthase (PDX5PS)
   1-deoxy-D-xylulose 5-phosphate + NAD+ + O-Phospho-4-hydroxy-L-threonine → CO2 + H+ + 2 H2O + NADH + Pyridoxine 5'-phosphate + Phosphate  (cytosol)
   Genes: pdxA and WP_093067338.1

27. Pyridoxine 5'-phosphate oxidase (PDX5POi), EC 1.4.3.5
   O2 + Pyridoxine 5'-phosphate → Hydrogen peroxide + Pyridoxal 5'-phosphate  (cytosol)
   Genes: WP_093069894.1

28. D-alanine transaminase (ALATA_D2)
   D-Alanine + Pyridoxal 5'-phosphate → Pyridoxamine 5'-phosphate + Pyruvate  (cytosol)
   Genes: WP_093067631.1

29. Hypothetical enyme (HYPOE), EC 3.1.3.74
   H2O + Pyridoxamine 5'-phosphate → Phosphate + Pyridoxamine  (cytosol)

30. Pyridoxamine 5'-phosphate oxidase (PYAM5PO), EC 1.4.3.5
   H2O + O2 + Pyridoxamine 5'-phosphate → Hydrogen peroxide + Ammonium + Pyridoxal 5'-phosphate  (cytosol)
   Genes: WP_093069894.1

31. Alanine transaminase (ALATA_L2)
   L-Alanine + Pyridoxal 5'-phosphate → Pyridoxamine 5'-phosphate + Pyruvate  (cytosol)
   Genes: WP_093067631.1

32. Pyridoxal 5-phosphate phosphatase (PYDXPP), EC 3.1.3.74
   H2O + Pyridoxal 5'-phosphate → Phosphate + Pyridoxal  (cytosol)
   Genes: WP_083328928.1

33. Pyridoxal kinase (PYDXK), EC 2.7.1.35
   ATP + Pyridoxal → ADP + H+ + Pyridoxal 5'-phosphate  (cytosol)

34. Thiazole phosphate synthesis (THZPSN)
   ATP + L-Cysteine + 1-deoxy-D-xylulose 5-phosphate + L-Tyrosine → 4-Methyl-5-(2-phosphoethyl)-thiazole + L-Alanine + AMP + CO2 + H+ + H2O + Diphosphate + 4-Hydroxy-benzyl alcohol  (cytosol)
   Genes: thiL

35. Thiamine-phosphate diphosphorylase (TMPPP), EC 2.5.1.3
   2-Methyl-4-amino-5-hydroxymethylpyrimidine diphosphate + 4-Methyl-5-(2-phosphoethyl)-thiazole + H+ → Diphosphate + Thiamin monophosphate  (cytosol)
   Genes: WP_093068754.1

36. Thiamine-phosphate kinase (TMPK), EC 2.7.4.16
   ATP + Thiamin monophosphate → ADP + Thiamine diphosphate  (cytosol)
   Genes: thiL

37. Thiazole phosphate synthesis (THZPSN3)
   ATP + Dehydroglycine + 1-deoxy-D-xylulose 5-phosphate + H+ + IscS with bound sulfur + NADPH → 4-Methyl-5-(2-phosphoethyl)-thiazole + AMP + CO2 + 2 H2O + IscS sulfur acceptor protein + NADP+ + Diphosphate  (cytosol)

38. ISC Cysteine desulfuration (ICYSDS)
   L-Cysteine + IscS sulfur acceptor protein → L-Alanine + IscS with bound sulfur  (cytosol)
   Genes: WP_071003520.1

39. ISC [2Fe-2S] regeneration (I2FE2SR)
   [2Fe-1S] desulfurated iron-sulfur cluster + IscS with bound sulfur + IscU scaffold protein → 4 H+ + IscS sulfur acceptor protein + IscU with bound [2Fe-2S] cluster  (cytosol)
   Genes: iscU and WP_071003520.1

40. ISC [2Fe-2S] Synthesis II (I2FE2SS2)
   FADH2 + 2 Fe2+ + 2 IscS with bound sulfur + IscU with bound [2Fe-2S] cluster → FAD + 6 H+ + 2 IscS sulfur acceptor protein + IscU with two bound [2Fe-2S] clusters  (cytosol)

41. ISC [4Fe-4S] Reduction (I4FE4SR)
   FADH2 + 2 H+ + IscU with two bound [2Fe-2S] clusters → FAD + IscU with bound [4Fe-4S] cluster  (cytosol)
   Genes: iscU

42. ISC [4Fe-4S] Transfer (I4FE4ST)
   4 H+ + IscU with bound [4Fe-4S] cluster → [4Fe-4S] iron-sulfur cluster + IscU scaffold protein  (cytosol)
   Genes: iscU and iscA

43. Lipoate synthase (LIPOS)
   [4Fe-4S] iron-sulfur cluster + 2 S-Adenosyl-L-methionine + H+ + NAD+ + Octanoate (protein bound) → [2Fe-2S] iron-sulfur cluster + 2 5'-Deoxyadenosine + 2 Fe2+ + Lipoate (protein bound) + 2 L-Methionine + NADH  (cytosol)
   Genes: WP_093068020.1

44. Biotin synthase (BTS5)
   [2Fe-2S] iron-sulfur cluster + S-Adenosyl-L-methionine + Dethiobiotin → [2Fe-1S] desulfurated iron-sulfur cluster + Biotin + 5'-Deoxyadenosine + H+ + L-Methionine  (cytosol)
   Genes: WP_093069243.1

45. Biotin synthase (BTS3r), EC 2.8.1.6
   Dethiobiotin + 2 Sulfur ⇌ Biotin + Hydrogen sulfide  (cytosol)

46. 5'-deoxyadenosine nuclosidase (5DOAN)
   5'-Deoxyadenosine + H2O → 5'-deoxyribose + Adenine  (cytosol)

47. Ferrochelatase (FCLT), EC 4.99.1.1
   Fe2+ + Protoporphyrin → 2 H+ + Protoheme  (cytosol)
   Genes: WP_093067877.1

48. Sirohydrochlorin ferrochelatase (SHCHF), EC 4.99.1.4
   Fe2+ + Sirohydrochlorin → 3 H+ + Siroheme  (cytosol)
   Genes: WP_093071019.1

49. ISC [2Fe-2S] Transfer (I2FE2ST)
   4 H+ + IscU with bound [2Fe-2S] cluster → [2Fe-2S] iron-sulfur cluster + IscU scaffold protein  (cytosol)
   Genes: iscU and iscA

50. MoaD sulfuration (nadh, assumed) (MOADSUx)
   IscS with bound sulfur + MoaD Protein with bound AMP + NADH → AMP + IscS sulfur acceptor protein + MoaD Protein with thiocarboxylate + NAD+  (cytosol)

51. Molybdopterin synthase (MPTS)
   Cyclic pyranopterin monophosphate + Cu2+ + 2 MoaD Protein with thiocarboxylate → 5 H+ + 2 MoaD Protein with carboxylate + Molybdopterin  (cytosol)

52. Molybdopterin synthase sulfurylase (MPTSS)
   ATP + H+ + MoaD Protein with carboxylate → MoaD Protein with bound AMP + Diphosphate  (cytosol)
   Genes: GYK50_RS07485 or WP_071002195.1

53. Molybdopterin adenylyltransferase (MPTAT), EC 2.7.7.75
   ATP + H+ + Molybdopterin → Adenylated molybdopterin + Diphosphate  (cytosol)
   Genes: WP_075106310.1

54. Bis-molybdenum cofactor synthase (BMOCOS)
   Molybdenum cofactor + Adenylated molybdopterin → AMP + Bis-molybdenum cofactor + Cu2+  (cytosol)
   Genes: WP_093071267.1

55. Bis-molybdopterin guanine dinucleotide synthase (single GDP) (BMOGDS1)
   Bis-molybdenum cofactor + GTP + H+ → Bis-molybdopterin mono-guanine dinucleotide + Diphosphate  (cytosol)
   Genes: WP_093071272.1

56. Bis-molybdopterin guanine dinucleotide synthase (BMOGDS2)
   Bis-molybdopterin mono-guanine dinucleotide + GTP + H+ → Bis-molybdopterin guanine dinucleotide + Diphosphate  (cytosol)
   Genes: WP_093071272.1

57. Molybdenum cofactor synthase (MOCOS)
   2 H+ + Molybdate + Adenylated molybdopterin → AMP + Cu2+ + H2O + Molybdenum cofactor  (cytosol)
   Genes: WP_093071267.1

58. Gamma-glutamylcysteine synthetase (GLUCYS), EC 6.3.2.2
   ATP + L-Cysteine + L-Glutamate → ADP + Gamma-L-Glutamyl-L-cysteine + H+ + Phosphate  (cytosol)
   Genes: gshA

59. Glutathione synthetase (GTHS), EC 6.3.2.3
   ATP + Gamma-L-Glutamyl-L-cysteine + Glycine → ADP + Reduced glutathione + H+ + Phosphate  (cytosol)
   Genes: WP_093069408.1

60. Formaldehyde glutathione ligase (spontaneous) (FALGTHLs), EC 4.4.1.22
   Formaldehyde + Reduced glutathione ⇌ Hydroxymethylglutathione  (cytosol)
   Genes: none (spontaneous)

61. Formaldehyde dehydrogenase (FALDH2), EC 1.1.1, 1.1.1.284
   Hydroxymethylglutathione + NAD+ ⇌ S-Formylglutathione + H+ + NADH  (cytosol)
   Genes: WP_093070576.1

62. S-Formylglutathione hydralase (SFGTHi), EC 3.1.2.12
   S-Formylglutathione + H2O → Formate + Reduced glutathione + H+  (cytosol)
   Genes: WP_071003079.1

63. Glutathione oxidoreductase (GTHOr), EC 1.8.1.7
   Oxidized glutathione + H+ + NADPH ⇌ 2 Reduced glutathione + NADP+  (cytosol)
   Genes: WP_093071211.1

64. Glutamyl-tRNA synthetase (GLUTRS), EC 6.1.1.24
   ATP + L-Glutamate + TRNA (Glu) → AMP + L-Glutamyl-tRNA(Glu) + Diphosphate  (cytosol)
   Genes: WP_083328916.1 or WP_093070184.1

65. Glutamyl-tRNA reductase (GLUTRR), EC 1.2.1.70
   L-Glutamyl-tRNA(Glu) + H+ + NADPH → L-Glutamate 1-semialdehyde + NADP+ + TRNA (Glu)  (cytosol)
   Genes: hemA

66. Glutamate-1-semialdehyde aminotransferase (G1SAT), EC 5.4.3.8
   L-Glutamate 1-semialdehyde ⇌ 5-Amino-4-oxopentanoate  (cytosol)
   Genes: WP_093067249.1

67. Porphobilinogen synthase (PPBNGS), EC 4.2.1.24
   2 5-Amino-4-oxopentanoate → H+ + 2 H2O + Porphobilinogen  (cytosol)
   Genes: hemB

68. Hydroxymethylbilane synthase (HMBS), EC 4.3.1.8
   H2O + 4 Porphobilinogen → Hydroxymethylbilane + 4 Ammonium  (cytosol)
   Genes: WP_093069759.1

69. Uroporphyrinogen-III synthase (UPP3S), EC 4.2.1.75
   Hydroxymethylbilane → H2O + Uroporphyrinogen III  (cytosol)
   Genes: WP_093069761.1

70. Uroporphyrinogen methyltransferase (UPP3MT), EC 2.1.1.107
   2 S-Adenosyl-L-methionine + Uroporphyrinogen III → 2 S-Adenosyl-L-homocysteine + Dihydrosirohydrochlorin + H+  (cytosol)
   Genes: WP_093071019.1

71. Sirohydrochlorin dehydrogenase (NAD) (SHCHD2), EC 1.3.1.76
   Dihydrosirohydrochlorin + NAD+ → H+ + NADH + Sirohydrochlorin  (cytosol)
   Genes: WP_093071019.1

72. Uroporphyrinogen decarboxylase (uroporphyrinogen III) (UPPDC1), EC 4.1.1.37
   4 H+ + Uroporphyrinogen III → 4 CO2 + Coproporphyrinogen III  (cytosol)
   Genes: WP_071003501.1

73. Coproporphyrinogen oxidase (O2 required) (CPPPGO), EC 1.3.3.3
   Coproporphyrinogen III + 2 H+ + O2 → 2 CO2 + 2 H2O + Protoporphyrinogen IX  (cytosol)
   Genes: WP_093067444.1

74. Protoporphyrinogen oxidase (aerobic) (PPPGO), EC 1.3.3.4
   1.5 O2 + Protoporphyrinogen IX → 3 H2O + Protoporphyrin  (cytosol)
   Genes: prmC or WP_071002947.1

75. Oxygen Independent coproporphyrinogen-III oxidase (CPPPGO2), EC 1.3.99.22
   2 S-Adenosyl-L-methionine + Coproporphyrinogen III → 2 CO2 + 2 5'-Deoxyadenosine + 2 L-Methionine + Protoporphyrinogen IX  (cytosol)
   Genes: WP_071003584.1 or WP_093070299.1

76. O-Phospho-4-hydroxy-L-threonine:2-oxoglutarate aminotransferase (OHPBAT), EC 2.6.1.52
   L-Glutamate + 2-Oxo-3-hydroxy-4-phosphobutanoate ⇌ 2-Oxoglutarate + O-Phospho-4-hydroxy-L-threonine  (cytosol)
   Genes: WP_093070788.1

77. S-adenosylmethione:2-demthylmenaquinole methyltransferase (menaquinone 8) (AMMQLT8), EC 2.1.1.163
   2-Demethylmenaquinol 8 + S-Adenosyl-L-methionine → S-Adenosyl-L-homocysteine + H+ + Menaquinol 8  (cytosol)
   Genes: ubiE

78. 4-amino-2-methyl-5-phosphomethylpyrimidine synthetase (AMPMS)
   5-amino-1-(5-phospho-D-ribosyl)imidazole + H2O → 4-Amino-2-methyl-5-phosphomethylpyrimidine + 2 Formate + 4 H+  (cytosol)
   Genes: WP_093069853.1

79. Phosphomethylpyrimidine kinase (PMPK), EC 2.7.4.7
   4-Amino-2-methyl-5-phosphomethylpyrimidine + ATP → 2-Methyl-4-amino-5-hydroxymethylpyrimidine diphosphate + ADP  (cytosol)
   Genes: WP_093067273.1

80. 2-Methyl-4-amino-5-hydroxymethylpyrimidine diphosphatase (2MAHMP)
   2-Methyl-4-amino-5-hydroxymethylpyrimidine diphosphate + H2O → 4-Amino-2-methyl-5-phosphomethylpyrimidine + H+ + Phosphate  (cytosol)
   Genes: WP_083328928.1

81. 4-amino-2-methyl-5-phosphomethylpyrimidine synthetase (AMPMS2)
   5-amino-1-(5-phospho-D-ribosyl)imidazole + H2O + NAD+ → 4-Amino-2-methyl-5-phosphomethylpyrimidine + 2 Formate + 3 H+ + NADH  (cytosol)
   Genes: WP_093069853.1

82. Aspartate 1-decarboxylase (ASP1DC), EC 4.1.1.15
   L-Aspartate + H+ → Beta-Alanine + CO2  (cytosol)
   Genes: panD

83. Pantothenate synthase (PANTS), EC 6.3.2.1
   Beta-Alanine + ATP + (R)-Pantoate → AMP + H+ + (R)-Pantothenate + Diphosphate  (cytosol)
   Genes: WP_093069799.1

84. Pantothenate kinase (PNTK), EC 2.7.1.33
   ATP + (R)-Pantothenate → D-4'-Phosphopantothenate + ADP + H+  (cytosol)

85. Phosphopantothenate-cysteine ligase (PPNCL2), EC 6.3.2.5
   D-4'-Phosphopantothenate + CTP + L-Cysteine → N-((R)-4-Phosphopantothenoyl)-L-cysteine + CMP + H+ + Diphosphate  (cytosol)
   Genes: WP_093069285.1

86. Phosphopantothenoylcysteine decarboxylase (PPCDC), EC 4.1.1.36
   N-((R)-4-Phosphopantothenoyl)-L-cysteine + H+ → CO2 + Pantetheine 4'-phosphate  (cytosol)
   Genes: WP_093069285.1

87. Pantetheine-phosphate adenylyltransferase (PTPATi), EC 2.7.7.3
   ATP + H+ + Pantetheine 4'-phosphate → Dephospho-CoA + Diphosphate  (cytosol)
   Genes: coaD

88. Dephospho-CoA kinase (DPCOAK), EC 2.7.1.24
   ATP + Dephospho-CoA → ADP + CoA + H+  (cytosol)
   Genes: WP_093069692.1

89. L-aspartate oxidase (ASPO3)
   L-Aspartate + Ubiquinone-8 → H+ + Iminoaspartate + Ubiquinol-8  (cytosol)
   Genes: WP_093070678.1

90. L-aspartate oxidase (ASPO5), EC 1.5.99
   L-Aspartate + Fumarate → H+ + Iminoaspartate + Succinate  (cytosol)
   Genes: WP_093070678.1

91. L-aspartate oxidase (ASPO6), EC 1.4.3.16
   L-Aspartate + O2 → H+ + Hydrogen peroxide + Iminoaspartate  (cytosol)
   Genes: WP_093070678.1

92. Biotin synthase (ala-L producing) (BTS2)
   L-Cysteine + Dethiobiotin → L-Alanine + Biotin + 2 H+  (cytosol)
   Genes: WP_093069243.1

93. Biotin synthase (BTS4), EC 2.8.1.6
   S-Adenosyl-L-methionine + Dethiobiotin + Sulfur → Biotin + 5'-Deoxyadenosine + H+ + L-Methionine  (cytosol)
   Genes: WP_093069243.1

94. Chorismate pyruvate lyase (CHRPL), EC 4.1.3.40
   Chorismate → 4-Hydroxybenzoate + Pyruvate  (cytosol)
   Genes: WP_093067628.1

95. Cyclic pyranopterin monophosphate synthase (CPMPS), EC 4.1.99.18
   GTP + H2O → Cyclic pyranopterin monophosphate + Diphosphate  (cytosol)
   Genes: WP_093071265.1 and WP_093071266.1

96. 3,4-Dihydroxy-2-butanone-4-phosphate synthase (DB4PS), EC 4.1.99.12
   D-Ribulose 5-phosphate → 3,4-dihydroxy-2-butanone 4-phosphate + Formate + H+  (cytosol)
   Genes: ribA or WP_093068608.1 or WP_093069764.1

97. Riboflavin synthase (RBFSa), EC 2.5.1.78
   4-(1-D-Ribitylamino)-5-aminouracil + 3,4-dihydroxy-2-butanone 4-phosphate → 6,7-Dimethyl-8-(1-D-ribityl)lumazine + 2 H2O + Phosphate  (cytosol)
   Genes: ribH

98. Riboflavin synthase (RBFSb), EC 2.5.1.9
   2 6,7-Dimethyl-8-(1-D-ribityl)lumazine → 4-(1-D-Ribitylamino)-5-aminouracil + Riboflavin  (cytosol)
   Genes: WP_058025226.1

99. Riboflavin kinase (RBFK), EC 2.7.1.26
   ATP + Riboflavin → ADP + FMN + H+  (cytosol)
   Genes: ribF

100. FMN adenylyltransferase (FMNAT), EC 2.7.7.2
   ATP + FMN + H+ → FAD + Diphosphate  (cytosol)
   Genes: ribF

101. FMN reductase (FMNRx), EC 1.5.1.42
   FMN + H+ + NADH → Reduced FMN + NAD+  (cytosol)
   Genes: nemA

102. Erythrose 4-phosphate dehydrogenase (E4PD), EC 1.2.1.72
   D-Erythrose 4-phosphate + H2O + NAD+ ⇌ 4-Phospho-D-erythronate + 2 H+ + NADH  (cytosol)
   Genes: WP_093068506.1

103. Erythronate 4-phosphate (4per) dehydrogenase (PERD), EC 1.1.1.290
   4-Phospho-D-erythronate + NAD+ ⇌ H+ + NADH + 2-Oxo-3-hydroxy-4-phosphobutanoate  (cytosol)
   Genes: WP_093067946.1

104. GDP diphosphokinase (GDPDPK), EC 2.7.6.5
   ATP + GDP → AMP + H+ + Guanosine 3',5'-bis(diphosphate)  (cytosol)
   Genes: WP_093071154.1

105. Guanosine-3',5'-bis(diphosphate) 3'-diphosphatase (PPGPPDP), EC 3.1.7.2
   H2O + Guanosine 3',5'-bis(diphosphate) → GDP + Diphosphate  (cytosol)
   Genes: WP_071002563.1 or WP_093071154.1

106. Glutathione hydralase (periplasmic) (GTHRDHpp), EC 3.4.19, 3.4.19.13
   Reduced glutathione + H2O → Cys-Gly + L-Glutamate  (periplasm)
   Genes: WP_093069164.1

107. GTP cyclohydrolase I (GTPCI), EC 3.5.4.16
   GTP + H2O → 2-Amino-4-hydroxy-6-(erythro-1,2,3-trihydroxypropyl)dihydropteridine triphosphate + Formate + H+  (cytosol)
   Genes: WP_071001613.1

108. Dihydroneopterin triphosphate pyrophosphatase (DNTPPA), EC 3.6.1.67
   2-Amino-4-hydroxy-6-(erythro-1,2,3-trihydroxypropyl)dihydropteridine triphosphate + H2O → Dihydroneopterin monophosphate + H+ + Diphosphate  (cytosol)
   Genes: WP_058023527.1 or WP_071003496.1 or WP_071003530.1 or GYK50_RS06075

109. Dihydroneopterin monophosphate dephosphorylase (DNMPPA), EC 3.6.1.-
   Dihydroneopterin monophosphate + H2O → Dihydroneopterin + Phosphate  (cytosol)
   Genes: WP_058023527.1 or WP_071003530.1 or GYK50_RS06075 or WP_093070889.1

110. Dihydroneopterin aldolase reversible (DHNPA2r), EC 4.1.2.25
   Dihydroneopterin ⇌ 6-hydroxymethyl dihydropterin + Glycolaldehyde  (cytosol)
   Genes: WP_093069158.1

111. 6-hydroxymethyl-dihydropterin pyrophosphokinase (HPPK2), EC 2.7.6.3
   6-hydroxymethyl dihydropterin + ATP → 6-hydroxymethyl-dihydropterin pyrophosphate + AMP + H+  (cytosol)
   Genes: WP_071002560.1

112. GTP cyclohydrolase II (25drapp) (GTPCII2), EC 3.5.4.25
   GTP + 3 H2O → 2,5-Diamino-6-(ribosylamino)-4-(3H)-pyrimidinone 5'-phosphate + Formate + 2 H+ + Diphosphate  (cytosol)
   Genes: ribA or WP_093068608.1

113. Diaminohydroxyphosphoribosylaminopryrimidine deaminase (25drapp) (DHPPDA2), EC 3.5.4.26
   2,5-Diamino-6-(ribosylamino)-4-(3H)-pyrimidinone 5'-phosphate + H+ + H2O → 5-Amino-6-(5'-phosphoribosylamino)uracil + Ammonium  (cytosol)
   Genes: WP_093070256.1

114. 5-amino-6-(5-phosphoribosylamino)uracil reductase (APRAUR), EC 1.1.1.193
   5-Amino-6-(5'-phosphoribosylamino)uracil + H+ + NADPH → 5-Amino-6-(5'-phosphoribitylamino)uracil + NADP+  (cytosol)
   Genes: WP_093070256.1

115. Pyrimidine phosphatase (PMDPHT), EC 3.1.3.-
   5-Amino-6-(5'-phosphoribitylamino)uracil + H2O → 4-(1-D-Ribitylamino)-5-aminouracil + Phosphate  (cytosol)

116. GTP diphosphokinase (GTPDPK), EC 2.7.6.5
   ATP + GTP → AMP + Guanosine 3'-diphosphate 5'-triphosphate + H+  (cytosol)
   Genes: WP_071002292.1

117. Guanosine 3'-diphosphate 5'-triphosphate 3'-diphosphatase (GDPTPDP), EC 3.1.7.2
   Guanosine 3'-diphosphate 5'-triphosphate + H2O → GTP + Diphosphate  (cytosol)
   Genes: WP_071002563.1 or WP_093071154.1

118. Guanosine-5'-triphosphate,3'-diphosphate diphosphatase (GTPDPDP), EC 3.6.1.40
   Guanosine 3'-diphosphate 5'-triphosphate + H2O → H+ + Phosphate + Guanosine 3',5'-bis(diphosphate)  (cytosol)
   Genes: WP_093067257.1

119. Hydroxymethylpyrimidine kinase (ATP) (HMPK1), EC 2.7.1.49
   4-Amino-5-hydroxymethyl-2-methylpyrimidine + ATP → 4-Amino-2-methyl-5-phosphomethylpyrimidine + ADP + H+  (cytosol)
   Genes: WP_093067273.1

120. Lipoate-ATP adenylate transferase (LIPATPT), EC 2.7.7.63
   ATP + Lipoate → Lipoyl-AMP + Diphosphate  (cytosol)
   Genes: GYK50_RS11670

121. Lipoyl-adenylate protein ligase (LIPAMPL)
   Lipoyl-AMP → AMP + Lipoate (protein bound)  (cytosol)
   Genes: GYK50_RS11670

122. Lipoyl(octanoyl) transferase (LIPOCT)
   H+ + Octanoyl-ACP (n-C8:0ACP) → Acyl carrier protein + Octanoate (protein bound)  (cytosol)
   Genes: WP_071001371.1

123. 3-methyl-2-oxobutanoate hydroxymethyltransferase (MOHMT), EC 2.1.2.11
   3-Methyl-2-oxobutanoate + H2O + 5,10-Methylenetetrahydrofolate → 2-Dehydropantoate + 5,6,7,8-Tetrahydrofolate  (cytosol)
   Genes: WP_093069797.1

124. 2-dehydropantoate 2-reductase (DPR), EC 1.1.1.169
   2-Dehydropantoate + H+ + NADPH → NADP+ + (R)-Pantoate  (cytosol)

125. NAD diphosphatase (NADDP), EC 3.6.1.9
   H2O + NAD+ → AMP + 2 H+ + NMN  (cytosol)
   Genes: WP_093067959.1 or nudC

126. Nicotinamide-nucleotide adenylyltransferase (NMNAT), EC 2.7.7.18
   ATP + H+ + NMN → NAD+ + Diphosphate  (cytosol)
   Genes: WP_071002904.1 or WP_093067351.1 or WP_093069367.1

127. NAD kinase (NADK), EC 2.7.1.23
   ATP + NAD+ → ADP + H+ + NADP+  (cytosol)
   Genes: WP_083328963.1

128. NAD nucleosidase (NADN), EC 3.5.1.-
   H2O + NAD+ → ADPribose + H+ + Nicotinamide  (cytosol)

129. NAD synthase (nh3) (NADS1), EC 6.3.1.5
   ATP + Deamino-NAD+ + Ammonium → AMP + H+ + NAD+ + Diphosphate  (cytosol)
   Genes: WP_071001427.1 or WP_071002366.1

130. Nicotinic acid mononucleotide pyrophosphorylase (NAMNPP), EC 6.3.4.21
   ATP + H2O + Nicotinate + 5-Phospho-alpha-D-ribose 1-diphosphate → ADP + Nicotinate D-ribonucleotide + Phosphate + Diphosphate  (cytosol)
   Genes: pncB

131. Naphthoate synthase (NPHS), EC 4.1.3.36
   O-Succinylbenzoyl-CoA → CoA + 1,4-Dihydroxy-2-naphthoate  (cytosol)
   Genes: GYK50_RS05325

132. Octanoate non-lipoylated apo domain ligase (OCTNLL)
   ATP + H+ + Octanoate (n-C8:0) → AMP + Octanoate (protein bound) + Diphosphate  (cytosol)
   Genes: GYK50_RS11670

133. Ribosylnicotinamide kinase (RNMK), EC 2.7.1.22
   ATP + N Ribosylnicotinamide C11H15N2O5 → ADP + H+ + NMN  (cytosol)
   Genes: WP_093069367.1 or WP_093070278.1

134. Tyrosine lyase (TYRL), EC 4.1.99.19
   S-Adenosyl-L-methionine + NADPH + L-Tyrosine → P-Cresol + 5'-Deoxyadenosine + Dehydroglycine + H+ + L-Methionine + NADP+  (cytosol)
   Genes: WP_093067459.1

Genes: WP_083328928.1, WP_093069863.1, WP_093071433.1, WP_093070471.1, WP_093070524.1, WP_093067631.1, ubiE, WP_093068995.1, WP_093069853.1, WP_093070256.1, panD, WP_093070678.1, WP_093071267.1, WP_093071272.1, WP_093069243.1, ispE, WP_093067628.1, WP_093071265.1, WP_093071266.1, WP_093067444.1, WP_071003584.1, WP_093070299.1, ribA, WP_093068608.1, WP_093069764.1, GYK50_RS01080, WP_093069536.1, WP_093069158.1, WP_093071183.1, WP_093070404.1, ispH, rpsA, WP_058023527.1, WP_071003530.1, GYK50_RS06075, WP_093070889.1, WP_071003496.1, WP_093069692.1, WP_093068837.1, WP_093067452.1, WP_093068506.1, WP_093070576.1, WP_093067877.1, ribF, nemA, WP_093067249.1, WP_093071154.1, WP_071002563.1, gshA, hemA, WP_083328916.1, WP_093070184.1, WP_093071211.1, WP_093069164.1, WP_093069408.1, WP_071001613.1, WP_093067257.1, WP_071002292.1, WP_071003097.1, WP_093069759.1, WP_093067273.1, WP_071002560.1, iscU, WP_071003520.1, iscA, GYK50_RS11670, WP_071001371.1, WP_093068020.1, ispG, ispF, ispD, WP_093069797.1, WP_075106310.1, GYK50_RS07485, WP_071002195.1, WP_093067959.1, nudC, WP_083328963.1, WP_071001427.1, WP_071002366.1, pncB, WP_071002904.1, WP_093067351.1, WP_093069367.1, nadC, GYK50_RS05325, WP_093068692.1, WP_093070788.1, GYK50_RS04395, WP_093069799.1, WP_093069894.1, pdxA, WP_093067338.1, WP_093067946.1, hemB, WP_093069285.1, prmC, WP_071002947.1, coaD, WP_071003308.1, ribH, WP_058025226.1, WP_093070278.1, WP_071003079.1, WP_093071019.1, thiL, WP_093068754.1, WP_093067459.1, WP_093068832.1, WP_093069761.1, WP_071003501.1